Protein biosynthesis > ribosome biogenesis > small ribosomal subunit (SSU) > SSU processome > pre-40S ribosomal subunit nuclear assembly > assembly factor (FAP7)
Setaria italica, MapMan bin assignment (PLAZA 5.0)

Identifier: 17.1.3.2.1.15
Parent bin: Protein biosynthesis > ribosome biogenesis > small ribosomal subunit (SSU) > SSU processome > pre-40S ribosomal subunit nuclear assembly

Genes assigned to this bin (2):
- Seita.2G112700
- Seita.9G136500
